# Protein translocation > endoplasmic reticulum > co-translational insertion system > accessory component Sec63

Organism: Beta vulgaris subsp. vulgaris
Source: MapMan bin assignment (MapMan store resource 534)

Genes assigned to this bin (1):
- bv3_053200_drje

Identifier: 23.3.1.5
Parent bin: Protein translocation > endoplasmic reticulum > co-translational insertion system
